(R)-noradrenaline biosynthesis in Herpetotheres cachinnans

Class: Catecholamine biosynthesis. Proteins placed by automatic annotation (unreviewed entries).

Sub-pathway: (R)-noradrenaline from dopamine
Step 1 of 1: dopamine beta-monooxygenase (EC 1.14.17.1). Genes: Dbh (HERCAC_R06883, A0A7L0GSR6)
  dopamine + 2 L-ascorbate + O2 = (R)-noradrenaline + 2 monodehydro-L-ascorbate radical + H2O [RHEA:19117]
